Thiamine metabolism in Aeromonas bestiarum
Subsystem of Aeromonas_bestiarum_S11_bc11_testmultiplegenomes (TheMEMOLab/SalmonMicrobialGenomeAtlas_SMGA), a genome-scale metabolic model of Aeromonas bestiarum. It holds 8 reactions and 6 genes.
The model file names no subsystems; reactions are grouped by the subsystem or pathway that their identifiers have in BiGG, VMH, KEGG or MetaCyc, so a group may be only a fragment of its pathway.

reaction | equation | compartment | EC | gene rule | PMID
R_rxn01538: ATP thiamine phosphotransferase | ATP + Thiamin → H+ + ADP + Thiamin monophosphate | cytosol | 2.7.1.89 | Aeromonas_bestiarum_S11_bc11__testmultiplegenomes.RAST.CDS.2924 | -
R_rxn00438: ATP thiamin phosphate phosphotransferase | ATP + H+ + Thiamin monophosphate → ADP + Thiamine diphosphate | cytosol | 2.7.4.16 | Aeromonas_bestiarum_S11_bc11__testmultiplegenomes.RAST.CDS.3875 or Aeromonas_bestiarum_S11_bc11__testmultiplegenomes.RAST.CDS.3874 | -
R_rxn02484: ATP 4 amino 5 hydroxymethyl 2 methylpyrimidine 5 phosphotransferase | ATP + 4-Amino-5-hydroxymethyl-2-methylpyrimidine → H+ + ADP + 4-Amino-2-methyl-5-phosphomethylpyrimidine | cytosol | 2.7.1.49 | Aeromonas_bestiarum_S11_bc11__testmultiplegenomes.RAST.CDS.4477 | -
R_rxn03108: ATP 4 amino 2 methyl 5 phosphomethylpyrimidine phosphotransferase | ATP + H+ + 4-Amino-2-methyl-5-phosphomethylpyrimidine → ADP + 2-Methyl-4-amino-5-hydroxymethylpyrimidine diphosphate | cytosol | 2.7.4.7 | Aeromonas_bestiarum_S11_bc11__testmultiplegenomes.RAST.CDS.4477 | -
R_rxn02305: 2 methyl 4 amino 5 hydroxymethylpyrimidine diphosphate 4 methyl 5 2 phosphoethyl thiazole 2 methyl 4 aminopyridine 5 methenyltransferase | 4-Methyl-5-(2-phosphoethyl)-thiazole + 2-Methyl-4-amino-5-hydroxymethylpyrimidine diphosphate → Diphosphate + Thiamin monophosphate | cytosol | 2.5.1.3 | Aeromonas_bestiarum_S11_bc11__testmultiplegenomes.RAST.CDS.4477 | -
R_rxn23042: thiamine phosphate diphosphorylase | 2 H+ + 2-Methyl-4-amino-5-hydroxymethylpyrimidine diphosphate + 2-(2-Carboxy-4-methylthiazol-5-yl)ethyl phosphate → Diphosphate + CO2 + Thiamin monophosphate | cytosol | 2.5.1.3 | Aeromonas_bestiarum_S11_bc11__testmultiplegenomes.RAST.CDS.4477 | -
R_rxn20643: thiC gene name | S-Adenosyl-L-methionine + 5-amino-1-(5-phospho-D-ribosyl)imidazole ⇌ H+ + L-Methionine + Formate + 4-Amino-2-methyl-5-phosphomethylpyrimidine + 5'-Deoxyadenosine + Carbon monoxide | cytosol | 4.1.99.17 | Aeromonas_bestiarum_S11_bc11__testmultiplegenomes.RAST.CDS.4478 | -
R_rxn03909: 1 Deoxy D xylulose 5 phosphate pyruvate lyase carboxylating | H+ + Pyruvate + Glyceraldehyde 3-phosphate → CO2 + 1-deoxy-D-xylulose 5-phosphate | cytosol | 2.2.1.7 | Aeromonas_bestiarum_S11_bc11__testmultiplegenomes.RAST.CDS.1389 | -